Cysteine biosynthesis in Kibdelosporangium phytohabitans KLBMP1111

Genome GCF_001302585.1 (Actinomycetota); 6 of 8 orthologous groups present.

- CysN, Sulfate adenylyltransferase large subunit (COG2895; EC 2.7.7.4): AOZ06_RS11940 (WP_054289500.1, 429 aa), AOZ06_RS40330 (WP_054294175.1, 610 aa)
  sulfate + ATP + H(+) = adenosine 5'-phosphosulfate + diphosphate
- CysC, Adenylylsulfate kinase (COG0529; EC 2.7.1.25): AOZ06_RS40330 (WP_054294175.1, 610 aa), AOZ06_RS46650 (WP_054295245.1, 175 aa)
  adenosine 5'-phosphosulfate + ATP = 3'-phosphoadenylyl sulfate + ADP + H(+)
- CysH, Phosphoadenylyl sulfate (PAPS) reductase (COG0175; EC 1.8.4.8): AOZ06_RS11945 (WP_054289501.1, 303 aa), AOZ06_RS11950 (WP_054289502.1, 232 aa), AOZ06_RS40325 (WP_179950773.1, 303 aa)
  [thioredoxin]-disulfide + sulfite + adenosine 3',5'-bisphosphate + 2 H(+) = [thioredoxin]-dithiol + 3'-phosphoadenylyl sulfate
- CysI, Sulfite reductase beta subunit (hemoprotein) (COG0155; EC 1.8.1.2): AOZ06_RS11960 (WP_054289503.1, 560 aa), AOZ06_RS33695 (WP_054293079.1, 347 aa)
  hydrogen sulfide + 3 NADP(+) + 3 H2O = sulfite + 3 NADPH + 4 H(+)
- CysE, Serine acetyltransferase (COG1045; EC 2.3.1.30): AOZ06_RS24630 (WP_157233216.1, 204 aa), AOZ06_RS26645 (WP_054291907.1, 1350 aa)
  L-serine + acetyl-CoA = O-acetyl-L-serine + CoA
- CysK, Cysteine synthase (COG0031; EC 2.5.1.47): AOZ06_RS06205 (WP_054288546.1, 456 aa), AOZ06_RS09770 (WP_054289142.1, 316 aa), AOZ06_RS24635 (WP_054291570.1, 346 aa), AOZ06_RS27920 (WP_054292111.1, 308 aa), AOZ06_RS29815 (WP_054292435.1, 349 aa), AOZ06_RS34400 (WP_054293196.1, 343 aa), AOZ06_RS34875 (WP_157233422.1, 366 aa), AOZ06_RS50360 (WP_054295867.1, 363 aa), AOZ06_RS60840 (WP_225953028.1, 346 aa)
  O-acetyl-L-serine + hydrogen sulfide = L-cysteine + acetate
Not found in this genome: MET3 (COG2046), CysJ (COG0369)
